A KEGG organism pathway
Organism: Microbulbifer agarilyticus (Prokaryotes > Bacteria > other Gammaproteobacteria > Microbulbifer)
Derived from the reference map by orthology, which does not show that the pathway is active here.

Reaction sequence 1:
1) 3-Phospho-D-glycerate => 3-Phosphonooxypyruvate. 3-Phospho-D-glycerate + NAD+ <=> 3-Phosphonooxypyruvate + NADH + H+ (R01513, EC 1.1.1.95). Catalysed by D-3-phosphoglycerate dehydrogenase / 2-oxoglutarate reductase: Mag101_15840.
2) 3-Phosphonooxypyruvate => O-Phospho-L-serine. O-Phospho-L-serine + 2-Oxoglutarate <=> 3-Phosphonooxypyruvate + L-Glutamate (R04173, EC 2.6.1.52). Catalysed by phosphoserine aminotransferase: Mag101_10160.
3) O-Phospho-L-serine => L-Serine. O-Phospho-L-serine + H2O <=> L-Serine + Orthophosphate (R00582, EC 3.1.3.3). Catalysed by phosphoserine phosphatase: Mag101_16335.

Reaction sequence 2 (genes listed for only part of it):
1) Glycine => L-Serine. 5,10-Methylenetetrahydrofolate + Glycine + H2O <=> Tetrahydrofolate + L-Serine (R00945, EC 2.1.2.1). Catalysed by glycine hydroxymethyltransferase: glyA (Mag101_03010).
2) L-Serine => Hydroxypyruvate. Reaction R00588. No gene is listed for this step.
3) Hydroxypyruvate => D-Glycerate. D-Glycerate + NAD+ <=> Hydroxypyruvate + NADH + H+ (R01388, EC 1.1.1.29). Catalysed by glycerate dehydrogenase: Mag101_14045.
4) D-Glycerate => 2-Phospho-D-glycerate. D-Glycerate + ATP <=> 2-Phospho-D-glycerate + ADP (R08572, EC 2.7.1.165). Catalysed by glycerate 2-kinase: Mag101_03890.
5) 2-Phospho-D-glycerate <=> Phosphoenolpyruvate. 2-Phospho-D-glycerate <=> Phosphoenolpyruvate + H2O (R00658, EC 4.2.1.11). Catalysed by enolase 1/2/3: Mag101_05440, Mag101_05895.
6) Phosphoenolpyruvate => Oxaloacetate. Orthophosphate + Oxaloacetate <=> H2O + Phosphoenolpyruvate + CO2 (R00345, EC 4.1.1.31). Catalysed by phosphoenolpyruvate carboxylase: Mag101_01640.
7) Oxaloacetate => (S)-Malate. (S)-Malate + NAD+ <=> Oxaloacetate + NADH + H+ (R00342, EC 1.1.1.37). Catalysed by malate dehydrogenase: Mag101_08825.
8) (S)-Malate => L-Malyl-CoA. Reaction R01256. No gene is listed for this step.
9) L-Malyl-CoA => Glyoxylate. Reaction R00473. No gene is listed for this step.
10) Glyoxylate => Glycine. Reaction R00588. No gene is listed for this step.

Reaction sequence 3:
1) 5-Amino-6-(1-D-ribitylamino)uracil => 5-Amino-5-(4-hydroxybenzyl)-6-(D-ribitylimino)-5,6-dihydrouracil. 5-Amino-6-(1-D-ribitylamino)uracil + L-Tyrosine + S-Adenosyl-L-methionine <=> 5-Amino-5-(4-hydroxybenzyl)-6-(D-ribitylimino)-5,6-dihydrouracil + Iminoglycine + L-Methionine + 5'-Deoxyadenosine (R12161, EC 2.5.1.147). Catalysed by FO synthase: fbiC (Mag101_11125).
2) 5-Amino-5-(4-hydroxybenzyl)-6-(D-ribitylimino)-5,6-dihydrouracil => 7,8-Didemethyl-8-hydroxy-5-deazariboflavin. 5-Amino-5-(4-hydroxybenzyl)-6-(D-ribitylimino)-5,6-dihydrouracil + S-Adenosyl-L-methionine <=> 7,8-Didemethyl-8-hydroxy-5-deazariboflavin + Ammonia + L-Methionine + 5'-Deoxyadenosine (R12162, EC 4.3.1.32). Catalysed by FO synthase: fbiC.
3) New starting compound: (2S)-2-Phospholactate => (2S)-Lactyl-2-diphospho-5'-guanosine. (2S)-2-Phospholactate + GTP <=> (2S)-Lactyl-2-diphospho-5'-guanosine + Diphosphate (R09397, EC 2.7.7.68). Catalysed by 2-phospho-L-lactate/phosphoenolpyruvate guanylyltransferase: Mag101_11130.
4) (2S)-Lactyl-2-diphospho-5'-guanosine + 7,8-Didemethyl-8-hydroxy-5-deazariboflavin => Coenzyme F420-0. 7,8-Didemethyl-8-hydroxy-5-deazariboflavin + (2S)-Lactyl-2-diphospho-5'-guanosine <=> Coenzyme F420-0 + GMP (R09398, EC 2.7.8.28). Catalysed by LPPG:FO 2-phospho-L-lactate transferase: Mag101_11135.
5) Coenzyme F420-0 => Coenzyme F420-1. Coenzyme F420-0 + GTP + L-Glutamate <=> Coenzyme F420-1 + GDP + Orthophosphate (R09399, EC 6.3.2.31). Catalysed by coenzyme F420-0:L-glutamate ligase / coenzyme F420-1:gamma-L-glutamate ligase: Mag101_11140.
6) Coenzyme F420-1 => Coenzyme F420. Coenzyme F420-1 + GTP + L-Glutamate <=> Coenzyme F420 + GDP + Orthophosphate (R09400, EC 6.3.2.34). Catalysed by coenzyme F420-0:L-glutamate ligase / coenzyme F420-1:gamma-L-glutamate ligase: Mag101_11140.

Reaction sequence 4 (genes listed for only part of it):
1) D-Ribulose 5-phosphate + Formaldehyde => D-arabino-Hex-3-ulose 6-phosphate. Reaction R05338. No gene is listed for this step.
2) D-arabino-Hex-3-ulose 6-phosphate => D-Fructose 6-phosphate. Reaction R05339. No gene is listed for this step.
3) D-Fructose 6-phosphate => D-Fructose 1,6-bisphosphate. ATP + D-Fructose 6-phosphate <=> ADP + D-Fructose 1,6-bisphosphate (R00756, EC 2.7.1.11). Catalysed by ATP-dependent phosphofructokinase / diphosphate-dependent phosphofructokinase: Mag101_13540.
4) D-Fructose 1,6-bisphosphate <=> D-Glyceraldehyde 3-phosphate. D-Fructose 1,6-bisphosphate <=> Glycerone phosphate + D-Glyceraldehyde 3-phosphate (R01068, EC 4.1.2.13). Catalysed by fructose-bisphosphate aldolase, class II: Mag101_15855.

Further reactions:
* Acetate <=> Acetyl phosphate. ATP + Acetate <=> ADP + Acetyl phosphate (R00315, EC 2.7.2.1). Catalysed by acetate kinase: Mag101_08705.
* Acetyl phosphate <=> Acetyl-CoA. Acetyl-CoA + Orthophosphate <=> CoA + Acetyl phosphate (R00230, EC 2.3.1.8). Catalysed by phosphate acetyltransferase: Mag101_08710.
* Acetate <=> Acetyl-CoA. ATP + Acetate + CoA <=> AMP + Diphosphate + Acetyl-CoA (R00235, EC 6.2.1.1). Catalysed by acetyl-CoA synthetase: Mag101_16170.
* (2R)-3-Sulfolactate => 3-Sulfopyruvate. (2R)-3-Sulfolactate + NAD+ <=> 3-Sulfopyruvate + NADH + H+ (R07136, EC 1.1.1.37). Catalysed by malate dehydrogenase: Mag101_08825.
* L-Serine => 5,10-Methylenetetrahydromethanopterin. L-Serine + 5,6,7,8-Tetrahydromethanopterin <=> 5,10-Methylenetetrahydromethanopterin + Glycine + H2O (R09099, EC 2.1.2.1). Catalysed by glycine hydroxymethyltransferase: glyA.
* 2-Phospho-D-glycerate <=> 3-Phospho-D-glycerate (R01518, EC 5.4.2.12). Catalysed by 2,3-bisphosphoglycerate-independent phosphoglycerate mutase: Mag101_16425.
* Phosphoenolpyruvate => Enolpyruvoyl-2-diphospho-5'-guanosine. Phosphoenolpyruvate + GTP <=> Enolpyruvoyl-2-diphospho-5'-guanosine + Diphosphate (R12646, EC 2.7.7.105). Catalysed by 2-phospho-L-lactate/phosphoenolpyruvate guanylyltransferase: Mag101_11130.
* Enolpyruvoyl-2-diphospho-5'-guanosine + 7,8-Didemethyl-8-hydroxy-5-deazariboflavin => Dehydro coenzyme F420-0. Enolpyruvoyl-2-diphospho-5'-guanosine + 7,8-Didemethyl-8-hydroxy-5-deazariboflavin <=> GMP + Dehydro coenzyme F420-0 (R12648, EC 2.7.8.28). Catalysed by LPPG:FO 2-phospho-L-lactate transferase: Mag101_11135.
* Pyruvate => Phosphoenolpyruvate. ATP + Pyruvate + H2O <=> AMP + Phosphoenolpyruvate + Orthophosphate (R00199, EC 2.7.9.2). Catalysed by pyruvate, water dikinase: Mag101_08740.
* Coenzyme F420 => Reduced coenzyme F420. Coenzyme F420 + Hydrogen <=> Reduced coenzyme F420 (R03025, EC 1.12.98.1). Catalysed by coenzyme F420 hydrogenase subunit beta: Mag101_14625.
* S-(Hydroxymethyl)glutathione => S-Formylglutathione. S-(Hydroxymethyl)glutathione + NAD+ <=> S-Formylglutathione + NADH + H+ (R06983, EC 1.1.1.284). Catalysed by S-(hydroxymethyl)glutathione dehydrogenase / alcohol dehydrogenase: Mag101_03300.
* S-Formylglutathione => Formate. S-Formylglutathione + H2O <=> Formate + Glutathione (R00527, EC 3.1.2.12). Catalysed by S-formylglutathione hydrolase: Mag101_03305.

Compounds on the reference map, across all species:
CO2; Pyruvate; Acetyl-CoA; Acetate; Oxaloacetate; Glycine; Glyoxylate; Formate; L-Serine; Formaldehyde; Phosphoenolpyruvate; L-Tyrosine; D-Fructose 6-phosphate; Tetrahydrofolate; Glycerone phosphate; D-Glyceraldehyde 3-phosphate; Methanol; 5,10-Methylenetetrahydrofolate; (S)-Malate; Hydroxypyruvate; Glycerone; 3-Phospho-D-glycerate; D-Ribulose 5-phosphate; Methylamine; Acetyl phosphate; D-Xylulose 5-phosphate; CO; D-Glycerate; 2-Oxoadipate; D-Fructose 1,6-bisphosphate; Tyramine; Dimethylamine; Trimethylamine; Sulfoacetaldehyde; 2-Phospho-D-glycerate; Methanofuran; Coenzyme F420; Formylmethanofuran; O-Phospho-L-serine; S-Formylglutathione; N-Methyl-L-glutamate; Reduced coenzyme F420; Trimethylamine N-oxide; 5,6,7,8-Tetrahydromethanopterin; 5-Formyl-5,6,7,8-tetrahydromethanopterin; Methane; 3-Phosphonooxypyruvate; Coenzyme M; 2-(Methylthio)ethanesulfonate; 5,10-Methenyltetrahydromethanopterin; L-Malyl-CoA; 5,10-Methylenetetrahydromethanopterin; 5-Methyl-5,6,7,8-tetrahydromethanopterin; Coenzyme B; 5-Amino-6-(1-D-ribitylamino)uracil; Coenzyme M 7-mercaptoheptanoylthreonine-phosphate heterodisulfide; 3-Sulfopyruvate; D-arabino-Hex-3-ulose 6-phosphate; (2R)-O-Phospho-3-sulfolactate; (2R)-3-Sulfolactate; S-(Hydroxymethyl)glutathione; (R)-(Homo)2-citrate; 2-Oxopimelate; 2-Oxosuberate; 7-Oxoheptanoic acid; 7-Mercaptoheptanoic acid; 7-Mercaptoheptanoylthreonine; (-)-threo-Iso(homo)2-citrate; (R)-(Homo)3-citrate; (-)-threo-Iso(homo)3-citrate; 5-Methyl-H4SPT; Tetrahydrosarcinapterin; Coenzyme F420-3; Coenzyme F420-1; Coenzyme F420-0; 7,8-Didemethyl-8-hydroxy-5-deazariboflavin; (2S)-Lactyl-2-diphospho-5'-guanosine; (2S)-2-Phospholactate; cis-(Homo)2-aconitate; cis-(Homo)3-aconitate; gamma-Glutamyltyramine; (5-Formylfuran-3-yl)methyl phosphate; [5-(Aminomethyl)furan-3-yl]methyl phosphate; [5-(Aminomethyl)furan-3-yl]methyl diphosphate; (4-{4-[2-(gamma-L-Glutamylamino)ethyl]phenoxymethyl}furan-2-yl)methanamine; 5-Amino-5-(4-hydroxybenzyl)-6-(D-ribitylimino)-5,6-dihydrouracil; Dehydro coenzyme F420-0; Enolpyruvoyl-2-diphospho-5'-guanosine

Name of this pathway: Methane metabolism - Microbulbifer agarilyticus
KEGG pathway maga00680
Class: Metabolism > Energy metabolism

Methane is metabolized principally by methanotrophs and methanogens in the global carbon cycle. Methanotrophs consume methane as the only source of carbon, while methanogens produce methane as a metabolic byproduct. Methylotrophs, which are microorganisms that can obtain energy for growth by oxidizing one-carbon compounds, such as methanol and methane, are situated between methanotrophs and methanogens. Methanogens can obtain energy for growth by converting a limited number of substrates to methane under anaerobic conditions. Three types of methanogenic pathways are known: CO2 to methane, methanol to methane, and acetate to methane. Methanogens use 2-mercaptoethanesulfonate (CoM; coenzyme M) as the terminal methyl carrier in methanogenesis and have four enzymes for CoM biosynthesis. Coenzyme B-Coenzyme M heterodisulfide reductase (Hdr), requiring for the final reaction steps of methanogenic pathway, is divided into two types: cytoplasmic HdrABC in most methanogens and membrane-bound HdrED in Methanosarcina species. In methanotrophs and methyltrophs methane is oxidized to form formaldehyde, which is at the diverging point for further oxidation to CO2 for energy source and assimilation for biosynthesis. There are three pathways that convert formaldehyde to C2 or C3 compounds: serine pathway, ribulose monophosphate pathway, and xylulose monophosphate pathway. The first two pathways are found in prokaryotes and the third is found in yeast. As a special case of methylotrophs, various amines can be used as carbon sources in trimethylamine metabolism.

Modules complete in this genome:
* Serine biosynthesis, glycerate-3P => serine (M00020)

Related pathways:
* Glycolysis / Gluconeogenesis; Pentose phosphate pathway; Glycine, serine and threonine metabolism; Lysine biosynthesis; Glyoxylate and dicarboxylate metabolism; Other carbon fixation pathways; Riboflavin metabolism; Folate biosynthesis; Nitrogen metabolism; Sulfur metabolism
